A KEGG organism pathway
Organism: Zygotorulaspora mrakii (Eukaryotes > Fungi > Ascomycetes > Saccharomycetes)
Derived from the reference map by orthology, which does not show that the pathway is active here.
Only part of this genome's gene assignments is listed here.

Reactions:
  1D-myo-Inositol 3-phosphate => myo-Inositol. 1D-myo-Inositol 3-phosphate + H2O <=> myo-Inositol + Orthophosphate (R01187, EC 3.1.3.25). Catalysed by myo-inositol-1(or 4)-monophosphatase: HG535_0A04450, HG535_0A04540.
  myo-Inositol + CDP-diacylglycerol => 1-Phosphatidyl-D-myo-inositol. CDP-diacylglycerol + myo-Inositol <=> CMP + 1-Phosphatidyl-D-myo-inositol (R01802, EC 2.7.8.11). Catalysed by CDP-diacylglycerol--inositol 3-phosphatidyltransferase: HG535_0B06030.
  1-Phosphatidyl-D-myo-inositol => 1,2-Diacyl-sn-glycerol + Inositol 1-phosphate. 1-Phosphatidyl-D-myo-inositol + H2O <=> Inositol 1-phosphate + 1,2-Diacyl-sn-glycerol (R03332, EC 3.1.4.11). Catalysed by phosphatidylinositol phospholipase C, delta: HG535_0G03130.
  Inositol 1-phosphate => myo-Inositol. Inositol 1-phosphate + H2O <=> myo-Inositol + Orthophosphate (R01185, EC 3.1.3.25). Catalysed by myo-inositol-1(or 4)-monophosphatase: HG535_0A04450, HG535_0A04540.
  Phosphatidate => CDP-diacylglycerol. CTP + Phosphatidate <=> Diphosphate + CDP-diacylglycerol (R01799, EC 2.7.7.41). Catalysed by phosphatidate cytidylyltransferase: HG535_0C02080.
  1-Phosphatidyl-D-myo-inositol => 1-Phosphatidyl-1D-myo-inositol 4-phosphate. ATP + 1-Phosphatidyl-D-myo-inositol <=> ADP + 1-Phosphatidyl-1D-myo-inositol 4-phosphate (R03361, EC 2.7.1.67). Catalysed by phosphatidylinositol 4-kinase A: HG535_0E05770; phosphatidylinositol 4-kinase B: HG535_0A01030.
  1-Phosphatidyl-1D-myo-inositol 4-phosphate => 1-Phosphatidyl-D-myo-inositol 4,5-bisphosphate. ATP + 1-Phosphatidyl-1D-myo-inositol 4-phosphate <=> ADP + 1-Phosphatidyl-D-myo-inositol 4,5-bisphosphate (R03469, EC 2.7.1.68). Catalysed by 1-phosphatidylinositol-4-phosphate 5-kinase: HG535_0F04640.
  1-Phosphatidyl-D-myo-inositol 4,5-bisphosphate => D-myo-Inositol 1,4,5-trisphosphate + 1,2-Diacyl-sn-glycerol. 1-Phosphatidyl-D-myo-inositol 4,5-bisphosphate + H2O <=> D-myo-Inositol 1,4,5-trisphosphate + 1,2-Diacyl-sn-glycerol (R03435, EC 3.1.4.11). Catalysed by phosphatidylinositol phospholipase C, delta: HG535_0G03130.
  D-myo-Inositol 1,4,5-trisphosphate => 1D-myo-Inositol 1,4-bisphosphate. D-myo-Inositol 1,4,5-trisphosphate + H2O <=> 1D-myo-Inositol 1,4-bisphosphate + Orthophosphate (R03394, EC 3.1.3.56). Catalysed by inositol polyphosphate 5-phosphatase INPP5A: HG535_0C02820.
  myo-Inositol 4-phosphate => myo-Inositol. myo-Inositol 4-phosphate + H2O <=> myo-Inositol + Orthophosphate (R01186, EC 3.1.3.25). Catalysed by myo-inositol-1(or 4)-monophosphatase: HG535_0A04450, HG535_0A04540.
  1D-myo-Inositol 1,3,4,5-tetrakisphosphate => 1D-myo-Inositol 1,3,4-trisphosphate. 1D-myo-Inositol 1,3,4,5-tetrakisphosphate + H2O <=> 1D-myo-Inositol 1,3,4-trisphosphate + Orthophosphate (R03430, EC 3.1.3.56). Catalysed by inositol polyphosphate 5-phosphatase INPP5A: HG535_0C02820.
  1D-myo-Inositol 1,3,4,6-tetrakisphosphate => 1D-myo-Inositol 1,3,4,5,6-pentakisphosphate. ATP + 1D-myo-Inositol 1,3,4,6-tetrakisphosphate <=> ADP + 1D-myo-Inositol 1,3,4,5,6-pentakisphosphate (R03478, EC 2.7.1.140). Catalysed by inositol-polyphosphate multikinase: HG535_0F04160.
  1D-myo-Inositol 1,3,4,5,6-pentakisphosphate => Phytic acid. Phytic acid + ADP <=> 1D-myo-Inositol 1,3,4,5,6-pentakisphosphate + ATP (R05202, EC 2.7.1.158). Catalysed by inositol-pentakisphosphate 2-kinase: HG535_0C03170.
  Phytic acid => 1-Diphosinositol pentakisphosphate. ATP + Phytic acid <=> ADP + 1-Diphosinositol pentakisphosphate (R05799, EC 2.7.4.24). Catalysed by inositol-hexakisphosphate/diphosphoinositol-pentakisphosphate 1-kinase: HG535_0B06720.
  1-Diphosinositol pentakisphosphate => 1D-myo-Inositol 1,5-bis(diphosphate) 2,3,4,6-tetrakisphosphate. ATP + 1-Diphosinositol pentakisphosphate <=> ADP + 1D-myo-Inositol 1,5-bis(diphosphate) 2,3,4,6-tetrakisphosphate (R10548, EC 2.7.4.21). Catalysed by inositol-hexakisphosphate 5-kinase: HG535_0C01980.
  Phytic acid => 5-PP-InsP5. ATP + Phytic acid <=> ADP + 5-PP-InsP5 (R09087, EC 2.7.4.21). Catalysed by inositol-hexakisphosphate 5-kinase: HG535_0C01980.
  5-PP-InsP5 => 1D-myo-Inositol 1,5-bis(diphosphate) 2,3,4,6-tetrakisphosphate. ATP + 5-PP-InsP5 <=> ADP + 1D-myo-Inositol 1,5-bis(diphosphate) 2,3,4,6-tetrakisphosphate (R08964, EC 2.7.4.24). Catalysed by inositol-hexakisphosphate/diphosphoinositol-pentakisphosphate 1-kinase: HG535_0B06720.
  1D-myo-Inositol 1,3,4,5-tetrakisphosphate => 1D-myo-Inositol 1,3,4,5,6-pentakisphosphate. ATP + 1D-myo-Inositol 1,3,4,5-tetrakisphosphate <=> ADP + 1D-myo-Inositol 1,3,4,5,6-pentakisphosphate (R10953, EC 2.7.1.151). Catalysed by inositol-polyphosphate multikinase: HG535_0F04160.
  D-myo-Inositol 1,4,5-trisphosphate => 1D-myo-Inositol 1,4,5,6-tetrakisphosphate. ATP + D-myo-Inositol 1,4,5-trisphosphate <=> ADP + 1D-myo-Inositol 1,4,5,6-tetrakisphosphate (R05800, EC 2.7.1.151). Catalysed by inositol-polyphosphate multikinase: HG535_0F04160.
  1D-myo-Inositol 1,4,5,6-tetrakisphosphate => 1D-myo-Inositol 1,3,4,5,6-pentakisphosphate. ATP + 1D-myo-Inositol 1,4,5,6-tetrakisphosphate <=> ADP + 1D-myo-Inositol 1,3,4,5,6-pentakisphosphate (R05801, EC 2.7.1.151). Catalysed by inositol-polyphosphate multikinase: HG535_0F04160.
  1-Phosphatidyl-D-myo-inositol 4,5-bisphosphate => 1-Phosphatidyl-1D-myo-inositol 4-phosphate. 1-Phosphatidyl-D-myo-inositol 4,5-bisphosphate + H2O <=> 1-Phosphatidyl-1D-myo-inositol 4-phosphate + Orthophosphate (R04404, EC 3.1.3.36). Catalysed by synaptojanin: HG535_0A02870, HG535_0F02660.
  1-Phosphatidyl-1D-myo-inositol 3-phosphate => 1-Phosphatidyl-D-myo-inositol. 1-Phosphatidyl-1D-myo-inositol 3-phosphate + H2O <=> 1-Phosphatidyl-D-myo-inositol + Orthophosphate (R03363, EC 3.1.3.67). Catalysed by phosphatidylinositol-3,4,5-trisphosphate 3-phosphatase and dual-specificity protein phosphatase PTEN: HG535_0G00880.
  1-Phosphatidyl-D-myo-inositol => 1-Phosphatidyl-1D-myo-inositol 3-phosphate. ATP + 1-Phosphatidyl-D-myo-inositol <=> ADP + 1-Phosphatidyl-1D-myo-inositol 3-phosphate (R03362, EC 2.7.1.137). Catalysed by phosphatidylinositol 3-kinase: HG535_0F04470.
  1-Phosphatidyl-1D-myo-inositol 3-phosphate => 1-Phosphatidyl-1D-myo-inositol 3,5-bisphosphate. ATP + 1-Phosphatidyl-1D-myo-inositol 3-phosphate <=> ADP + 1-Phosphatidyl-1D-myo-inositol 3,5-bisphosphate (R05802, EC 2.7.1.150). Catalysed by 1-phosphatidylinositol-3-phosphate 5-kinase: HG535_0C04520.
  1-Phosphatidyl-1D-myo-inositol 3,5-bisphosphate => 1-Phosphatidyl-1D-myo-inositol 5-phosphate. 1-Phosphatidyl-1D-myo-inositol 3,5-bisphosphate + H2O <=> 1-Phosphatidyl-1D-myo-inositol 5-phosphate + Orthophosphate (R10928, EC 3.1.3.95). Catalysed by myotubularin-related protein 6/7/8: HG535_0B04850.
  Phosphatidylinositol-3,4,5-trisphosphate => 1-Phosphatidyl-D-myo-inositol 4,5-bisphosphate. Phosphatidylinositol-3,4,5-trisphosphate + H2O <=> 1-Phosphatidyl-D-myo-inositol 4,5-bisphosphate + Orthophosphate (R04513, EC 3.1.3.67). Catalysed by phosphatidylinositol-3,4,5-trisphosphate 3-phosphatase and dual-specificity protein phosphatase PTEN: HG535_0G00880.
  Phosphatidylinositol-3,4,5-trisphosphate => 1-Phosphatidyl-1D-myo-inositol 3,4-bisphosphate. Phosphatidylinositol-3,4,5-trisphosphate + H2O <=> 1-Phosphatidyl-1D-myo-inositol 3,4-bisphosphate + Orthophosphate (R09827, EC 3.1.3.36). Catalysed by synaptojanin: HG535_0A02870, HG535_0F02660.
  1-Phosphatidyl-1D-myo-inositol 4-phosphate => 1,2-Diacyl-sn-glycerol + 1D-myo-Inositol 1,4-bisphosphate. 1-Phosphatidyl-1D-myo-inositol 4-phosphate + H2O <=> 1D-myo-Inositol 1,4-bisphosphate + 1,2-Diacyl-sn-glycerol (R10952, EC 3.1.4.11). Catalysed by phosphatidylinositol phospholipase C, delta: HG535_0G03130.
  1-Phosphatidyl-D-myo-inositol => 1-Phosphatidyl-1D-myo-inositol 5-phosphate. ATP + 1-Phosphatidyl-D-myo-inositol <=> ADP + 1-Phosphatidyl-1D-myo-inositol 5-phosphate (R10951, EC 2.7.1.150). Catalysed by 1-phosphatidylinositol-3-phosphate 5-kinase: HG535_0C04520.

Other genes on the map:
  HG535_0A02240: uncharacterized protein [K02183]
  HG535_0C06240: uncharacterized protein [K02183]
  HG535_0B05370: uncharacterized protein [K02677; EC 2.7.11.13]

The pathway described above: Phosphatidylinositol signaling system - Zygotorulaspora mrakii
KEGG pathway zmk04070
Class: Environmental Information Processing > Signal transduction
